# Ubiquinone and other terpenoid-quinone biosynthesis - Aneurinibacillus soli
KEGG pathway asoc00130
Organism: Aneurinibacillus soli (Prokaryotes > Bacteria > Bacilli > Aneurinibacillus)
Derived from the reference map by orthology, which does not show that the pathway is active here.
Class: Metabolism > Metabolism of cofactors and vitamins

[Menaquinone biosynthesis, futalosine pathway (module M00930, partly present)]
1. Chorismate => 3-[(1-Carboxyvinyl)oxy]benzoate. Chorismate <=> 3-[(1-Carboxyvinyl)oxy]benzoate + H2O (R10666, EC 4.2.1.151). Catalysed by chorismate dehydratase: mqnA (CB4_03074).
2. 3-[(1-Carboxyvinyl)oxy]benzoate => 6-Amino-6-deoxyfutalosine. S-Adenosyl-L-methionine + 3-[(1-Carboxyvinyl)oxy]benzoate + H2O <=> 6-Amino-6-deoxyfutalosine + L-Methionine + HCO3- (R10667, EC 2.5.1.120). Catalysed by aminodeoxyfutalosine synthase: mqnE_1 (CB4_01045).
3. 6-Amino-6-deoxyfutalosine => Futalosine. Reaction R10695. No gene is listed for this step.
4. Futalosine => Dehypoxanthine futalosine. Futalosine + H2O <=> Dehypoxanthine futalosine + Hypoxanthine (R08587, EC 3.2.2.26). Catalysed by futalosine hydrolase: mqnB (CB4_02170).
5. Dehypoxanthine futalosine => Cyclic dehypoxanthine futalosine. Dehypoxanthine futalosine + S-Adenosyl-L-methionine <=> Cyclic dehypoxanthine futalosine + 5'-Deoxyadenosine + L-Methionine (R08588, EC 1.21.98.1). Catalysed by cyclic dehypoxanthinyl futalosine synthase: mqnE_2 (CB4_03703).
6. Cyclic dehypoxanthine futalosine => 1,4-Dihydroxy-6-naphthoate. Cyclic dehypoxanthine futalosine <=> 1,4-Dihydroxy-6-naphthoate + Glycerone (R08589, EC 4.1.99.29). Catalysed by 5,8-dihydroxy-2-naphthoate synthase: mqnD (CB4_02169).

[Further reactions]
1,4-Dihydroxy-2-naphthoyl-CoA => 1,4-Dihydroxy-2-naphthoate. 1,4-Dihydroxy-2-naphthoyl-CoA + H2O <=> 1,4-Dihydroxy-2-naphthoate + CoA (R07262, EC 3.1.2.28). Catalysed by 1,4-dihydroxy-2-naphthoyl-CoA hydrolase: CB4_03222.
4-Hydroxybenzoate + all-trans-Polyprenyl diphosphate => 4-Hydroxy-3-polyprenylbenzoate. all-trans-Polyprenyl diphosphate + 4-Hydroxybenzoate <=> 4-Hydroxy-3-polyprenylbenzoate + Diphosphate (R05000, EC 2.5.1.39). Catalysed by 4-hydroxybenzoate polyprenyltransferase: ubiA (CB4_03076).
2-Methoxy-6-all-trans-polyprenyl-1,4-benzoquinol => 5-Methoxy-2-methyl-3-(all-trans-polyprenyl)benzene-1,4-diol. S-Adenosyl-L-methionine + 2-Methoxy-6-all-trans-polyprenyl-1,4-benzoquinol <=> S-Adenosyl-L-homocysteine + 5-Methoxy-2-methyl-3-(all-trans-polyprenyl)benzene-1,4-diol (R09737, EC 2.1.1.201). Catalysed by demethylmenaquinone methyltransferase / 2-methoxy-6-polyprenyl-1,4-benzoquinol methylase: ubiE (CB4_03077).
Demethylmenaquinol => Menaquinol. Demethylmenaquinol + S-Adenosyl-L-methionine <=> Menaquinol + S-Adenosyl-L-homocysteine (R09736, EC 2.1.1.163). Catalysed by demethylmenaquinone methyltransferase / 2-methoxy-6-polyprenyl-1,4-benzoquinol methylase: ubiE.
4-Hydroxy-3-polyprenylbenzoate => 2-Polyprenylphenol. 2-Polyprenylphenol + CO2 <=> 4-Hydroxy-3-polyprenylbenzoate (R04985, EC 4.1.1.98). Catalysed by 4-hydroxy-3-polyprenylbenzoate decarboxylase: CB4_03273; flavin prenyltransferase: CB4_03075.
Phylloquinone => Phylloquinol. Phylloquinone + NADH + H+ <=> Phylloquinol + NAD+ (R03816, EC 1.6.5.2). Catalysed by NAD(P)H dehydrogenase (quinone): azoR1 (CB4_02615); NAD(P)H dehydrogenase (quinone): pnpB (CB4_02018).
Menaquinone => Menaquinol. Menaquinone + H+ + NADH <=> Menaquinol + NAD+ (R02964, EC 1.6.5.2). Catalysed by NAD(P)H dehydrogenase (quinone): azoR1; NAD(P)H dehydrogenase (quinone): pnpB.
2-Polyprenyl-6-methoxy-1,4-benzoquinone + S-Adenosyl-L-methionine <=> 2-Polyprenyl-3-methyl-6-methoxy-1,4-benzoquinone + S-Adenosyl-L-homocysteine (R08774). Catalysed by demethylmenaquinone methyltransferase / 2-methoxy-6-polyprenyl-1,4-benzoquinol methylase: ubiE.
